A KEGG organism pathway
Organism: Marinobacterium sp. LSUCC0821 (Prokaryotes > Bacteria > other Gammaproteobacteria > Marinobacterium)
Derived from the reference map by orthology, which does not show that the pathway is active here.
Only part of this genome's gene assignments is listed here.

Genes
- sbcB (HH196_05700): exodeoxyribonuclease I [K01141; EC 3.1.11.1]
- ligA (HH196_07005): NAD-dependent DNA ligase LigA [K01972; EC 6.5.1.2]
- dnaE (HH196_11235): DNA polymerase III subunit alpha [K02337; EC 2.7.7.7]
- dnaN (HH196_09170): DNA polymerase III subunit beta [K02338; EC 2.7.7.7]
- HH196_05400: DNA polymerase III subunit delta' [K02341; EC 2.7.7.7]
- dnaQ (HH196_05525): DNA polymerase III subunit epsilon [K02342; EC 2.7.7.7]
- HH196_07060: 3'-5' exonuclease [K02342; EC 2.7.7.7]
- dnaX (HH196_06080): DNA polymerase III subunit gamma/tau [K02343; EC 2.7.7.7]
- ssb (HH196_09410): single-strand DNA-binding protein [K03111]
- mutS (HH196_11300): DNA mismatch repair protein MutS [K03555]
- mutL (HH196_00625): DNA mismatch repair protein MutL [K03572]
- HH196_06365: exodeoxyribonuclease VII large subunit [K03601; EC 3.1.11.6]
- HH196_10100: exodeoxyribonuclease VII small subunit [K03602; EC 3.1.11.6]
- uvrD (HH196_08855): DNA helicase II [K03657; EC 5.6.2.4]
- recJ (HH196_10550): single-stranded-DNA-specific exonuclease [K07462; EC 3.1.-.-]

Name of this pathway: Mismatch repair - Marinobacterium sp. LSUCC0821
KEGG pathway marl03430
Class: Genetic Information Processing > Replication and repair
